Organism: Chryseomicrobium excrementi. Proteins placed by automatic annotation (unreviewed entries).

Sub-pathway: N(2)-acetyl-L-ornithine from L-glutamate
Step 1 of 4: amino-acid N-acetyltransferase (EC 2.3.1.1); glutamate N-acetyltransferase (EC 2.3.1.35). Genes: argJ (CQS04_06905, A0A2M9F1F5)
  L-glutamate + acetyl-CoA = N-acetyl-L-glutamate + CoA + H(+) [RHEA:24292]
  N(2)-acetyl-L-ornithine + L-glutamate = N-acetyl-L-glutamate + L-ornithine [RHEA:15349]
Step 2 of 4: acetylglutamate kinase (EC 2.7.2.8). Genes: argB (CQS04_06910, A0A2M9F094)
  N-acetyl-L-glutamate + ATP = N-acetyl-L-glutamyl 5-phosphate + ADP [RHEA:14629]
Step 3 of 4: N-acetyl-gamma-glutamyl-phosphate reductase (EC 1.2.1.38). Genes: argC (CQS04_06900, A0A2M9F096)
  N-acetyl-L-glutamate 5-semialdehyde + phosphate + NADP(+) = N-acetyl-L-glutamyl 5-phosphate + NADPH + H(+) [RHEA:21588]
Step 4 of 4: acetylornithine transaminase (EC 2.6.1.11). Genes: argD (CQS04_06915, A0A2M9F089)
  N(2)-acetyl-L-ornithine + 2-oxoglutarate = N-acetyl-L-glutamate 5-semialdehyde + L-glutamate [RHEA:18049]

Sub-pathway: carbamoyl phosphate from bicarbonate
Step 1 of 1: carbamoyl-phosphate synthase (glutamine-hydrolyzing) (EC 6.3.5.5). Genes: carA (CQS04_03350, A0A2M9F386)
  hydrogencarbonate + L-glutamine + 2 ATP + H2O = carbamoyl phosphate + L-glutamate + 2 ADP + phosphate + 2 H(+) [RHEA:18633]
  L-glutamine + H2O = L-glutamate + NH4(+) [RHEA:15889]
Step 1 of 1: carbamoyl-phosphate synthase (glutamine-hydrolyzing) (EC 6.3.5.5); carbamoyl-phosphate synthase (ammonia) (EC 6.3.4.16). Genes: carB (CQS04_03345, A0A2M9F387)
  hydrogencarbonate + L-glutamine + 2 ATP + H2O = carbamoyl phosphate + L-glutamate + 2 ADP + phosphate + 2 H(+) [RHEA:18633]
  hydrogencarbonate + NH4(+) + 2 ATP = carbamoyl phosphate + 2 ADP + phosphate + 2 H(+) [RHEA:18029]

Sub-pathway: L-arginine from L-ornithine and carbamoyl phosphate
Step 2 of 3: argininosuccinate synthase (EC 6.3.4.5). Genes: argG (CQS04_01820, A0A2M9F3X9)
  L-citrulline + L-aspartate + ATP = 2-(N(omega)-L-arginino)succinate + AMP + diphosphate + H(+) [RHEA:10932]
Step 3 of 3: argininosuccinate lyase (EC 4.3.2.1). Genes: argH (CQS04_01825, A0A2M9F2E9)
  2-(N(omega)-L-arginino)succinate = fumarate + L-arginine [RHEA:24020]

Not placed at a step:
Other members. Genes: argR (CQS04_01680, A0A2M9F2D4)

Pathway: L-arginine biosynthesis (amino-acid biosynthesis) in Chryseomicrobium excrementi.
